Organism: Microvirga lotononidis. Proteins placed by automatic annotation (unreviewed entries).

Sub-pathway: L-ornithine and urea from L-arginine
Step 1 of 1: arginase (EC 3.5.3.1). Genes: MicloDRAFT_00037160 (I4YT69), MicloDRAFT_00014510 (I4Z1N8)
  L-arginine + H2O = urea + L-ornithine [RHEA:20569]

Pathway: urea cycle (nitrogen metabolism) in Microvirga lotononidis.
